MapMan bin: RNA biosynthesis > RNA polymerase II-dependent transcription > transcription termination
Species: Glycine max
Database: MapMan bin assignment (PLAZA 5.0)
Identifier: 15.3.6
Parent bin: RNA biosynthesis > RNA polymerase II-dependent transcription
Child terms with annotated genes: RNA biosynthesis > RNA polymerase II-dependent transcription > transcription termination > helicase (SEN1) (1); RNA biosynthesis > RNA polymerase II-dependent transcription > transcription termination > R-loop removal (14)

RNA biosynthesis > RNA polymerase II-dependent transcription > transcription termination > helicase (SEN1) (1):
LOC102663671

RNA biosynthesis > RNA polymerase II-dependent transcription > transcription termination > R-loop removal (14):
- Glyma.03G163800
- Glyma.19G165100
- LOC100305539 (uncharacterized LOC100305539)
- LOC100305743 (rho domain-containing protein)
- LOC100305998 (uncharacterized LOC100305998)
- LOC100527358 (uncharacterized LOC100527358)
- LOC100527472 (uncharacterized LOC100527472)
- LOC100790121 (uncharacterized protein At2g34160)
- LOC100791768 (uncharacterized protein At2g34160)
- LOC100791807 (DNA topoisomerase 3-beta)
- LOC100795108 (rho-N domain-containing protein 1, chloroplastic)
- LOC100799167 (uncharacterized protein At2g34160)
- LOC100800712 (uncharacterized protein At2g34160)
- LOC100816274 (uncharacterized protein At2g34160)
